A KEGG organism pathway
Organism: Borreliella garinii CIP 103362 (Prokaryotes > Bacteria > Spirochaetota > Borreliella)
Genes are placed on KEGG's reference pathway by orthology. The organism may not use every step.

[Reaction sequence 1]
1) Pantothenate => D-4'-Phosphopantothenate. ATP + Pantothenate <=> ADP + D-4'-Phosphopantothenate (R03018, EC 2.7.1.33). Catalysed by type III pantothenate kinase: BLA33_01645.
2) D-4'-Phosphopantothenate => (R)-4'-Phosphopantothenoyl-L-cysteine. CTP + D-4'-Phosphopantothenate + L-Cysteine <=> CMP + Diphosphate + (R)-4'-Phosphopantothenoyl-L-cysteine (R04231, EC 6.3.2.5). Catalysed by phosphopantothenoylcysteine decarboxylase / phosphopantothenate---cysteine ligase: BLA33_00160.
3) (R)-4'-Phosphopantothenoyl-L-cysteine => Pantetheine 4'-phosphate. (R)-4'-Phosphopantothenoyl-L-cysteine <=> Pantetheine 4'-phosphate + CO2 (R03269, EC 4.1.1.36). Catalysed by phosphopantothenoylcysteine decarboxylase / phosphopantothenate---cysteine ligase: BLA33_00160.
4) Pantetheine 4'-phosphate <=> Dephospho-CoA. ATP + Pantetheine 4'-phosphate <=> Diphosphate + Dephospho-CoA (R03035, EC 2.7.7.3). Catalysed by pantetheine-phosphate adenylyltransferase: BLA33_00730.
5) Dephospho-CoA => CoA. ATP + Dephospho-CoA <=> ADP + CoA (R00130, EC 2.7.1.24). Catalysed by dephospho-CoA kinase: BLA33_01540.

[Further reactions]
  Pantetheine => Pantetheine 4'-phosphate. ATP + Pantetheine <=> ADP + Pantetheine 4'-phosphate (R02971, EC 2.7.1.33). Catalysed by type III pantothenate kinase: BLA33_01645.
  N-((R)-Pantothenoyl)-L-cysteine => (R)-4'-Phosphopantothenoyl-L-cysteine. ATP + N-((R)-Pantothenoyl)-L-cysteine <=> ADP + (R)-4'-Phosphopantothenoyl-L-cysteine (R04391, EC 2.7.1.33). Catalysed by type III pantothenate kinase: BLA33_01645.

This pathway is Pantothenate and CoA biosynthesis - Borreliella garinii CIP 103362.
KEGG pathway bgc00770
Class: Metabolism > Metabolism of cofactors and vitamins

[Modules complete in this genome]
  Coenzyme A biosynthesis, pantothenate => CoA (M00120)
